Gut microbiome atlas model msp_0717: genome-scale metabolic model of unclassified Ruminococcus (metagenomic species pangenome msp_0717)
An automatically built model of a metagenomic species pangenome from the Human Gut Microbiome Atlas. It has no gene rules.

The model has 1416 reactions, 1382 metabolites and 0 genes. Metabolites by compartment: cytosol 1237, boundary 144, extracellularC 1.
The model file names no subsystems; reactions are grouped by the subsystem or pathway that their identifiers have in BiGG, VMH, KEGG or MetaCyc, so a group may be only a fragment of its pathway.

Subsystems (reactions, genes):
- Reactions with no subsystem: 395, 0
- Transport: 155, 0
- Exchange and demand reactions: 135, 0
- Purine metabolism: 57, 0
- Porphyrin and chlorophyll metabolism: 42, 0
- Pyrimidine metabolism: 39, 0
- Fatty acid biosynthesis: 34, 0
- Glycolysis / Gluconeogenesis: 22, 0
- Cysteine and methionine metabolism: 21, 0
- Arginine and proline metabolism: 20, 0
- Galactose metabolism: 19, 0
- Starch and sucrose metabolism: 18, 0
- Phenylalanine, tyrosine and tryptophan biosynthesis: 18, 0
- Aminoacyl-tRNA biosynthesis: 17, 0
- Glycine, serine and threonine metabolism: 16, 0
- Terpenoid backbone biosynthesis: 16, 0
- Nicotinate and nicotinamide metabolism: 14, 0
- One carbon pool by folate: 14, 0
- Lysine biosynthesis: 13, 0
- Pantothenate and CoA biosynthesis: 12, 0
- Pyruvate metabolism: 12, 0
- Fructose and mannose metabolism: 12, 0
- Valine, leucine and isoleucine biosynthesis: 12, 0
- Glycerophospholipid metabolism: 11, 0
- Drug metabolism - other enzymes: 11, 0
- Amino sugar and nucleotide sugar metabolism: 10, 0
- Riboflavin metabolism: 10, 0
- Alanine, aspartate and glutamate metabolism: 10, 0
- Glycerolipid metabolism: 10, 0
- Citrate cycle (TCA cycle): 9, 0
- Thiamine metabolism: 9, 0
- Propanoate metabolism: 9, 0
- Pentose phosphate pathway: 9, 0
- Histidine metabolism: 9, 0
- Peptidoglycan biosynthesis: 9, 0
- Phenylalanine metabolism: 7, 0
- Folate biosynthesis: 7, 0
- Glyoxylate and dicarboxylate metabolism: 7, 0
- Ubiquinone and other terpenoid-quinone biosynthesis: 7, 0
- Pentose and glucuronate interconversions: 6, 0
- Butanoate metabolism: 6, 0
- Selenocompound metabolism: 6, 0
- Vitamin B6 metabolism: 5, 0
- Streptomycin biosynthesis: 5, 0
- Sulfur metabolism: 5, 0
- Methane metabolism: 5, 0
- Sphingolipid metabolism: 5, 0
- Cyanoamino acid metabolism: 5, 0
- Chloroalkane and chloroalkene degradation: 5, 0
- Chlorocyclohexane and chlorobenzene degradation: 5, 0
- Nitrogen metabolism: 4, 0
- Valine, leucine and isoleucine degradation: 4, 0
- Primary bile acid biosynthesis: 4, 0
- D-Glutamine and D-glutamate metabolism: 3, 0
- Glutathione metabolism: 3, 0
- Carbon fixation in photosynthetic organisms: 3, 0
- Tyrosine metabolism: 3, 0
- Aminobenzoate degradation: 3, 0
- Fatty Acid Degradation: 3, 0
- Tryptophan metabolism: 3, 0
- alpha-Linolenic acid metabolism: 3, 0
- Nitrotoluene degradation: 3, 0
- Taurine and hypotaurine metabolism: 2, 0
- D-Alanine metabolism: 2, 0
- Synthesis and degradation of ketone bodies: 2, 0
- Lysine degradation: 2, 0
- beta-Alanine metabolism: 2, 0
- Biotin metabolism: 2, 0
- Inositol phosphate metabolism: 2, 0
- Phosphonate and phosphinate metabolism: 2, 0
- Styrene degradation: 2, 0
- Butirosin and neomycin biosynthesis: 2, 0
- Biosynthesis of vancomycin group antibiotics: 2, 0
- Naphthalene degradation: 2, 0
- adenosylcobalamin biosynthesis II (aerobic): 2, 0
- Ascorbate and aldarate metabolism: 2, 0
- (aminomethyl)phosphonate degradation: 1, 0
- nylon-6 oligomer degradation: 1, 0
- superoxide radicals degradation: 1, 0
- Carbon fixation pathways in prokaryotes: 1, 0
- superpathway of chorismate metabolism: 1, 0
- S-methyl-5-thio-alpha-D-ribose 1-phosphate degradation II: 1, 0
- beta-alanine biosynthesis II: 1, 0
- succinoglycan biosynthesis: 1, 0
- sedoheptulose bisphosphate bypass: 1, 0
- L-lysine biosynthesis I: 1, 0
- methylglyoxal degradation VI: 1, 0
- Benzoate degradation: 1, 0
- superpathway of seleno-compound metabolism: 1, 0
- lactose degradation II: 1, 0
- Phenylpropanoid biosynthesis: 1, 0
- Biosynthesis of ansamycins: 1, 0
- Metabolism of xenobiotics by cytochrome P450: 1, 0
- kojibiose degradation: 1, 0
- long-chain fatty acid activation: 1, 0
- N-Glycan biosynthesis: 1, 0
- S-adenosyl-L-methionine cycle I: 1, 0
- Ether lipid metabolism: 1, 0
- Lipopolysaccharide biosynthesis: 1, 0
- Glycosphingolipid biosynthesis - ganglio series: 1, 0
- Penicillin and cephalosporin biosynthesis: 1, 0
- UREA CYCLE: 1, 0
- vancomycin resistance I: 1, 0
- Biosynthesis of unsaturated fatty acids: 1, 0
- superpathway of fatty acid biosynthesis II (plant): 1, 0
- superpathway of branched chain amino acid biosynthesis: 1, 0
- superpathway of phospholipid biosynthesis I (bacteria): 1, 0
- Flavone and flavonol biosynthesis: 1, 0
- ATP biosynthesis: 1, 0
- L-leucine degradation I: 1, 0

Biomass reaction Biomass_Bacteria: 54.613 H2O + 59.98 ATP + 0.001787 NAD + 4.5e-05 NADH + 0.000335 NADPH + 0.000112 NADP + 0.000168 CoA + 0.01128 NH3 + 0.000223 FAD + 0.000223 Pyridoxal phosphate + 0.000223 S-Adenosyl-L-methionine + 0.000279 Acetyl-CoA + 0.2557 L-Glutamate + 0.000223 Heme + 0.003008 Mn2+ + 0.5953 Glycine + 0.003008 Zn2+ + 0.4991 L-Alanine + 0.2091 GTP + 0.3334 L-Lysine + 0.2342 L-Aspartate + 0.000223 GSH + 0.00376 Sulfate + 0.2874 L-Arginine + 0.1298 CTP + 0.2557 L-Glutamine + 0.2097 L-Serine + 0.000223 TPP + 0.003008 Cu2+ + 0.1493 L-Methionine + 0.1401 UTP + 0.004512 Ca2+ + 0.05523 L-Tryptophan + 0.18 L-Phenylalanine + 0.134 L-Tyrosine + 3.1e-05 Malonyl-CoA + 9.8e-05 Succinyl-CoA + 0.08899 L-Cysteine + 0.000223 Tetrahydrofolate + 0.004512 Cl- + 0.4378 L-Leucine + 0.02481 dATP + 0.03327 Putrescine + 0.0921 L-Histidine + 0.000223 5-10-Methylenetetrahydrofolate + 0.2148 L-Proline + 0.2342 L-Asparagine + 0.003008 Co2+ + 0.4119 L-Valine + 0.2465 L-Threonine + 0.000223 10-Formyltetrahydrofolate + 0.000223 Chorismate + 0.000223 Riboflavin + 0.02561 dGTP + 0.007519 Mg + 0.006744 Spermidine + 0.2823 L-Isoleucine + 0.000223 5-Methyltetrahydrofolate + 0.02561 dCTP + 0.02481 TTP + 0.000223 Siroheme + 5.5e-05 Bactoprenyl diphosphate + 0.006767 Fe2+ + 0.006767 fe3 + 0.001345 two linked disacharide tripeptide murein units (uncrosslinked, middle of chain) + 0.000605 two disacharide linked murein units, tripeptide crosslinked tetrapeptide (A2pm->D-ala) (middle of chain) + 0.005381 two linked disacharide tetrapeptide murein units (uncrosslinked, middle of chain) + 0.005448 two disacharide linked murein units, tetrapeptide corsslinked tetrapeptide (A2pm->D-ala) (middle of chain) + 0.000673 three disacharide linked murein units (tetrapeptide crosslinked tetrapeptide (A2pm->D-ala) & tetrapeptide corsslinked tetrapeptide (A2pm->D-ala)) (middle of chain) => 59.81 ADP + 58.8062 Phosphate + 0.7498 PPi + 59.81 H+ + Biomass